Lanosterol biosynthesis in Sungouiella intermedia

Class: Terpene metabolism. Proteins placed by automatic annotation (unreviewed entries).

Sub-pathway: lanosterol from farnesyl diphosphate
Step 1 of 3: squalene synthase (EC 2.5.1.21). Genes: SAMEA4029010_CIC11G00000005806 (A0A1L0CWD4)
  2 (2E,6E)-farnesyl diphosphate + NADH + H(+) = squalene + 2 diphosphate + NAD(+) [RHEA:32299]
  2 (2E,6E)-farnesyl diphosphate + NADPH + H(+) = squalene + 2 diphosphate + NADP(+) [RHEA:32295]
Step 2 of 3: squalene monooxygenase (EC 1.14.14.17). Genes: SAMEA4029010_CIC11G00000000063 (A0A1L0D116)
  squalene + reduced [NADPH--hemoprotein reductase] + O2 = (S)-2,3-epoxysqualene + oxidized [NADPH--hemoprotein reductase] + H2O + H(+) [RHEA:25282]
